Protein lipoylation via exogenous pathway in Bacteroides faecichinchillae

Class: Protein modification. Proteins placed by automatic annotation (unreviewed entries).

Other members. Genes: SAMN05444349_11272 (A0A1M4ZDB4)
